Folate metabolism in Megamonas hypermegale ART12 1
Subsystem of AGORA2 Megamonas hypermegale ART12 1, a genome-scale metabolic model of Megamonas hypermegale ART12 1, version 2.01. It holds 20 reactions and 16 genes.
Reactions are grouped by the subsystem they have in other AGORA2 strains.

- 7,8-dihydroneopterin 3-triphosphate(4-) + 3 Water => Dihydroneopterin + 2 proton + 3 hydrogenphosphate in the cytoplasm. alkaline phosphatase (Dihydroneopterin) (EC 3.1.3.1), encoded by 657316.3.peg.981. MetaNetX MNXR603.
- Dihydroneopterin => 2-Amino-4-hydroxy-6-hydroxymethyl-7,8-dihydropteridine + glycolaldehyde in the cytoplasm. dihydroneopterin aldolase (EC 4.1.2.25), encoded by 657316.3.978_7.peg or 657316.3.979_7.peg. MetaNetX MNXR1567.
- 2-Amino-4-hydroxy-6-hydroxymethyl-7,8-dihydropteridine + 4-Aminobenzoate => Dihydropteroate + Water in the cytoplasm. dihydropteroate synthase (EC 2.5.1.15), encoded by 657316.3.peg.980. MetaNetX MNXR1587.
- ATP + Dihydropteroate + L-glutamate => ADP + 7,8-Dihydrofolate + proton + hydrogenphosphate in the cytoplasm. dihydrofolate synthase (EC 6.3.2.12), encoded by 657316.3.522_11_19.peg or 657316.3.523_11_19.peg. MetaNetX MNXR32670.
- 7,8-Dihydrofolate + proton + Nicotinamide adenine dinucleotide phosphate - reduced <=> Nicotinamide adenine dinucleotide phosphate + 5,6,7,8-Tetrahydrofolate in the cytoplasm. Dihydrofolate Reductase (EC 1.5.1.3), encoded by 657316.3.980_16.peg. Rhea 15012; KEGG R00939; MetaNetX MNXR97401.
- ATP + L-glutamate + 5,6,7,8-Tetrahydrofolate => ADP + proton + hydrogenphosphate + Tetrahydrofolyl-[Glu](2) in the cytoplasm. TetrahydrofolateL-glutamate gamma-ligase (ADP-forming) (EC 6.3.2.17), encoded by 657316.3.522_11_19.peg or 657316.3.523_11_19.peg. MetaNetX MNXR82872.
- ATP + Formate + 5,6,7,8-Tetrahydrofolate => 10-Formyltetrahydrofolate + ADP + hydrogenphosphate in the cytoplasm. Formate-Tetrahydrofolate Ligase (EC 6.3.2.17), encoded by 657316.3.peg.1684. MetaNetX MNXR2319.
- 10-Formyltetrahydrofolate + ATP + 4 L-glutamate => 10-formyltetrahydrofolate-[Glu](5) + ADP + 3 Water + proton + hydrogenphosphate in the cytoplasm. Folylpolyglutamate Synthetase (10Fthf) (EC 6.3.2.17), encoded by (657316.3.peg.522 and 657316.3.peg.523) or (657316.3.peg.522 and 657316.3.peg.523). MetaNetX MNXR81305.
- Water + 5,10-Methenyltetrahydrofolate <=> 10-Formyltetrahydrofolate + proton in the cytoplasm. Methenyltetrahydrofolate Cyclohydrolase (EC 3.5.4.9), encoded by 657316.3.peg.1683 and 657316.3.peg.1684. Rhea 23703; KEGG R01655; MetaNetX MNXR101748.
- 2-Amino-4-hydroxy-6-hydroxymethyl-7,8-dihydropteridine + ATP => 2-Amino-4-hydroxy-6-hydroxymethyl-7,8-dihydropteridine diphosphate + AMP + proton in the cytoplasm. 2-amino-4-hydroxy-6-hydroxymethyldihydropteridine diphosphokinase (EC 2.7.6.3), encoded by 657316.3.977.peg. MetaNetX MNXR55638.
- 2-Amino-4-hydroxy-6-hydroxymethyl-7,8-dihydropteridine diphosphate + 4-Aminobenzoate => Dihydropteroate + Diphosphate in the cytoplasm. dihydropteroate synthase (EC 2.5.1.15), encoded by 657316.3.980_16.peg. MetaNetX MNXR69004.
- meso-2,6-Diaminoheptanedioate + Water + Nicotinamide adenine dinucleotide phosphate <=> proton + L-2-Amino-6-oxopimelate + Nicotinamide adenine dinucleotide phosphate - reduced + Ammonium in the cytoplasm. Meso-diaminopimelate D-dehydrogenase (EC 1.4.1.16), encoded by 657316.3.486.peg. MetaNetX MNXR93769.
- 7,8-dihydroneopterin 3-triphosphate(4-) + Water => Dihydroneopterin monophosphate + proton + Diphosphate in the cytoplasm. Dihydroneopterin triphosphate pyrophosphatase (EC 3.6.1.-), no gene assigned. MetaNetX MNXR1717.
- Dihydroneopterin monophosphate + Water => Dihydroneopterin + hydrogenphosphate in the cytoplasm. Dihydroneopterin monophosphate dephosphorylase (EC 3.6.1.-), no gene assigned. MetaNetX MNXR1716.
- 5-formyltetrahydrofolate(2-) + ATP => ADP + 5,10-Methenyltetrahydrofolate + hydrogenphosphate in the cytoplasm. 5-Formethyltetrahydrofolate Cyclo-Ligase (EC 6.3.3.2), encoded by 657316.3.peg.1576. Rhea 10491; KEGG R02301; MetaNetX MNXR99668.
- 5,10-Methylenetetrahydrofolate + Nicotinamide adenine dinucleotide phosphate <=> 5,10-Methenyltetrahydrofolate + Nicotinamide adenine dinucleotide phosphate - reduced in the cytoplasm. Methylenetetrahydrofolate Dehydrogenase (NADP) (EC 1.5.1.5), encoded by 657316.3.peg.1683. Rhea 22815; KEGG R01220; MetaNetX MNXR101749.
- GTP + Water => Formamidopyrimidine nucleoside triphosphate in the cytoplasm. GTP 7, 8-8, 9-Dihydrolase (EC 3.5.4.16), encoded by 657316.3.peg.1022 and 657316.3.peg.1023. MetaNetX MNXR2834.
- Formamidopyrimidine nucleoside triphosphate + Water => 2,5-Diaminopyrimidine nucleoside triphosphate + Formate + proton in the cytoplasm. Formamidopyrimidine Nucleoside Triphosphate 7, 8-8, 9-Dihydrolase (EC 3.5.4.16), encoded by 657316.3.peg.1022 and 657316.3.peg.1023. MetaNetX MNXR85297.
- 2,5-Diaminopyrimidine nucleoside triphosphate => 2,5-Diamino-6-(5-triphosphoryl-3,4-trihydroxy-2-oxopentyl)- amino-4-oxopyrimidine in the cytoplasm. GTP 7, 8-8, 9-Dihydrolase (EC 3.5.4.16), encoded by 657316.3.peg.1022 and 657316.3.peg.1023. MetaNetX MNXR74388.
- 7,8-dihydroneopterin 3-triphosphate(4-) + Water => 2,5-Diamino-6-(5-triphosphoryl-3,4-trihydroxy-2-oxopentyl)- amino-4-oxopyrimidine in the cytoplasm. 2-Amino-4-Hydroxy-6- (Erythro-1, 2, 3-Trihydroxypropyl) Dihydropteridine Triphosphate 7, 8-8, 9-Dihydrolase (EC 3.5.4.16), encoded by 657316.3.peg.1022 and 657316.3.peg.1023. MetaNetX MNXR74304.

Genes: 657316.3.peg.981, 657316.3.486.peg, 657316.3.980_16.peg, 657316.3.522_11_19.peg, 657316.3.523_11_19.peg, 657316.3.978_7.peg, 657316.3.979_7.peg, 657316.3.peg.980, 657316.3.peg.522, 657316.3.peg.523, 657316.3.peg.1576, 657316.3.peg.1684, 657316.3.977.peg, 657316.3.peg.1683, 657316.3.peg.1022, 657316.3.peg.1023